3-deoxy-D-manno-octulosonate biosynthesis in Paracidovorax cattleyae

Class: Carbohydrate biosynthesis. Proteins placed by automatic annotation (unreviewed entries).

Sub-pathway: 3-deoxy-D-manno-octulosonate from D-ribulose 5-phosphate
Step 2 of 3: 3-deoxy-8-phosphooctulonate synthase (EC 2.5.1.55). Genes: kdsA (SAMN04489708_10174, A0A1H0K4C4)
  D-arabinose 5-phosphate + phosphoenolpyruvate + H2O = 3-deoxy-alpha-D-manno-2-octulosonate-8-phosphate + phosphate [RHEA:14053]
